Lipid metabolism > fatty acid biosynthesis > citrate shuttle > MPC pyruvate carrier complex > component MPC1
Chlamydomonas reinhardtii, MapMan bin assignment (PLAZA 5.0)

Identifier: 5.1.1.5.1
Parent bin: Lipid metabolism > fatty acid biosynthesis > citrate shuttle > MPC pyruvate carrier complex

Genes assigned to this bin (1):
- CHLRE_02g113100v5 (uncharacterized protein)
